FMN biosynthesis in Aureicoccus marinus

Class: Cofactor biosynthesis. Proteins placed by automatic annotation (unreviewed entries).

Sub-pathway: FMN from riboflavin (ATP route)
Step 1 of 1: riboflavin kinase (EC 2.7.1.26); FAD synthase (EC 2.7.7.2). Genes: BST99_09995 (A0A2S7T7W0)
  riboflavin + ATP = FMN + ADP + H(+) [RHEA:14357]
  FMN + ATP + H(+) = FAD + diphosphate [RHEA:17237]
